MapMan bin: Protein homeostasis > proteolysis > threonine-type peptidase activities
Species: Durio zibethinus
Database: MapMan bin assignment (PLAZA 5.0)
Identifier: 19.4.4
Parent bin: Protein homeostasis > proteolysis
Child terms with annotated genes: Protein homeostasis > proteolysis > threonine-type peptidase activities > T3-class gamma-glutamyl transpeptidase (GGT) (4)

Protein homeostasis > proteolysis > threonine-type peptidase activities > T3-class gamma-glutamyl transpeptidase (GGT) (4):
Duzib147G1466 Duzib168G0756 Duzib187G1461 Duzib264G0663
